RNA polymerase - Winmispira thermophila DSM 6192
KEGG pathway sta03020
Organism: Winmispira thermophila DSM 6192 (Prokaryotes > Bacteria > Spirochaetota > Winmispira)
Derived from the reference map by orthology, which does not show that the pathway is active here.
Class: Genetic Information Processing > Transcription

[Genes]
- STHERM_c04900: DNA-directed RNA polymerase, beta subunit [K03043; EC 2.7.7.6]
- STHERM_c04910: DNA-directed RNA polymerase, beta' subunit [K03046; EC 2.7.7.6]
- STHERM_c05210: hypothetical protein [K03040; EC 2.7.7.6]
- STHERM_c12210: hypothetical protein [K03060; EC 2.7.7.6]
